vitamin E biosynthesis

Organism: Sorghum bicolor
Source: SorghumCyc 1.0.1 (computationally predicted pathway/genome database)

Identifier: PWY-1422
Synonyms: tocopherol biosynthesis
Pathway class: Vitamins; Quinones
Linked pathways: p-hydroxyphenylpyruvate -> rosmarinic acid biosynthesis I
Expected taxonomic range: Viridiplantae
Evidence: computational

Steps:
1. p-hydroxyphenylpyruvate + O2 => CO2 + homogentisate (EC 1.13.11.27; 4-HYDROXYPHENYLPYRUVATE-DIOXYGENASE-RXN)
   enzyme: 4-hydroxyphenylpyruvate dioxygenase, putative, expressed, encoded by Sb02g008850.1 (SB02G008850.1), Sb02g008990.1 (SB02G008990.1), Sb04g004560.1 (SB04G004560.1)
   enzyme: 4-hydroxyphenylpyruvate dioxygenase, encoded by Sb09g007910.1 (SB09G007910.1), Sb07g005460.2 (SB07G005460.2), Sb07g005460.1 (SB07G005460.1), Sb06g003070.2 (SB06G003070.2), Sb06g003070.1 (SB06G003070.1)
2. homogentisate + phytyl-PP => 2-methyl-6-phytyl-1,4-benzoquinone + CO2 + diphosphate (EC 2.5.1.115; RXN-2541)
   enzyme: homogentisate phytyltransferase, encoded by Sb10g026190.1 (SB10G026190.1), Sb10g025475.1 (SB10G025475.1)
3. 2-methyl-6-phytyl-1,4-benzoquinone + S-adenosyl-L-methionine => 2,3-dimethyl-6-phytyl-1,4-benzoquinone + S-adenosyl-L-homocysteine (EC 2.1.1.-; RXN-2542)
   no enzyme is linked to this step in the database
4. 2,3-dimethyl-6-phytyl-1,4-benzoquinone => γ-tocopherol (EC 5.5.1.24; RXN-2543)
   no enzyme is linked to this step in the database
5. γ-tocopherol + S-adenosyl-L-methionine => S-adenosyl-L-homocysteine + α-tocopherol (EC 2.1.1.95; TOCOPHEROL-O-METHYLTRANSFERASE-RXN)
   enzyme: tocopherol O-methyltransferase, encoded by Sb08g001960.1 (SB08G001960.1), Sb05g024740.1 (SB05G024740.1), Sb04g030760.1 (SB04G030760.1)
6. 2-methyl-6-phytyl-1,4-benzoquinone => δ-tocopherol (EC 5.5.1.24; RXN-2561)
   no enzyme is linked to this step in the database
   follows step 2
7. δ-tocopherol + S-adenosyl-L-methionine => β-tocopherol + S-adenosyl-L-homocysteine (EC 2.1.1.95; RXN-2562)
   no enzyme is linked to this step in the database

Genes (13): Sb02g008850.1, Sb02g008990.1, Sb09g007910.1, Sb07g005460.2, Sb07g005460.1, Sb06g003070.2, Sb06g003070.1, Sb04g004560.1, Sb10g026190.1, Sb10g025475.1, Sb08g001960.1, Sb05g024740.1, Sb04g030760.1
